Organism: Smithornis capensis. Proteins placed by automatic annotation (unreviewed entries).

Sub-pathway: acetoacetyl-CoA from succinyl-CoA
Step 1 of 1: 3-oxoacid CoA-transferase (EC 2.8.3.5). Genes: Oxct1 (SMICAP_R07246, A0A7K8R4Y0)
  a 3-oxo acid + succinyl-CoA = a 3-oxoacyl-CoA + succinate [RHEA:24564]
  acetoacetate + succinyl-CoA = acetoacetyl-CoA + succinate [RHEA:25480]

Pathway: succinyl-CoA degradation (ketone metabolism) in Smithornis capensis.
